Thiamine diphosphate biosynthesis in Peptostreptococcus stomatis DSM 17678

Class: Cofactor biosynthesis. Proteins placed by automatic annotation (unreviewed entries).

Sub-pathway: thiamine phosphate from 4-amino-2-methyl-5-diphosphomethylpyrimidine and 4-methyl-5-(2-phosphoethyl)-thiazole
Step 1 of 1: thiamine phosphate synthase (EC 2.5.1.3); hydroxyethylthiazole kinase (EC 2.7.1.50). Genes: thiE (HMPREF0634_0307, E0E1D8)
  2-[(2R,5Z)-2-carboxy-4-methylthiazol-5(2H)-ylidene]ethyl phosphate + 4-amino-2-methyl-5-(diphosphooxymethyl)pyrimidine + 2 H(+) = thiamine phosphate + CO2 + diphosphate [RHEA:47844]
  2-(2-carboxy-4-methylthiazol-5-yl)ethyl phosphate + 4-amino-2-methyl-5-(diphosphooxymethyl)pyrimidine + 2 H(+) = thiamine phosphate + CO2 + diphosphate [RHEA:47848]
  4-methyl-5-(2-phosphooxyethyl)-thiazole + 4-amino-2-methyl-5-(diphosphooxymethyl)pyrimidine + H(+) = thiamine phosphate + diphosphate [RHEA:22328]
  5-(2-hydroxyethyl)-4-methylthiazole + ATP = 4-methyl-5-(2-phosphooxyethyl)-thiazole + ADP + H(+) [RHEA:24212]

Not placed at a step:
Member: tRNA uracil 4-sulfurtransferase (EC 2.8.1.4). Genes: thiI (HMPREF0634_1415, E0E284)
  [ThiI sulfur-carrier protein]-S-sulfanyl-L-cysteine + a uridine in tRNA + 2 reduced [2Fe-2S]-[ferredoxin] + ATP + H(+) = [ThiI sulfur-carrier protein]-L-cysteine + a 4-thiouridine in tRNA + 2 oxidized [2Fe-2S]-[ferredoxin] + AMP + diphosphate [RHEA:24176]
  [ThiS sulfur-carrier protein]-C-terminal Gly-Gly-AMP + S-sulfanyl-L-cysteinyl-[cysteine desulfurase] + AH2 = [ThiS sulfur-carrier protein]-C-terminal-Gly-aminoethanethioate + L-cysteinyl-[cysteine desulfurase] + A + AMP + 2 H(+) [RHEA:43340]
Member: phosphomethylpyrimidine synthase (EC 4.1.99.17). Genes: thiC (HMPREF0634_0306, E0E1D7)
  5-amino-1-(5-phospho-beta-D-ribosyl)imidazole + S-adenosyl-L-methionine = 4-amino-2-methyl-5-(phosphooxymethyl)pyrimidine + CO + 5'-deoxyadenosine + formate + L-methionine + 3 H(+) [RHEA:24840]
Member: thiazole synthase (EC 2.8.1.10). Genes: thiG (HMPREF0634_0181, E0E1P4)
  [ThiS sulfur-carrier protein]-C-terminal-Gly-aminoethanethioate + 2-iminoacetate + 1-deoxy-D-xylulose 5-phosphate = [ThiS sulfur-carrier protein]-C-terminal Gly-Gly + 2-[(2R,5Z)-2-carboxy-4-methylthiazol-5(2H)-ylidene]ethyl phosphate + 2 H2O + H(+) [RHEA:26297]
